(R)-pantothenate biosynthesis in Phocoenobacter uteri

Class: Cofactor biosynthesis. Proteins placed by automatic annotation (unreviewed entries).

Sub-pathway: (R)-pantoate from 3-methyl-2-oxobutanoate
Step 2 of 2: 2-dehydropantoate 2-reductase (EC 1.1.1.169). Genes: panE (NCTC12872_01432, A0A379CCR1)
  (R)-pantoate + NADP(+) = 2-dehydropantoate + NADPH + H(+) [RHEA:16233]
